# Purine metabolism - Borrelia recurrentis
KEGG pathway bre00230
Organism: Borrelia recurrentis (Prokaryotes > Bacteria > Spirochaetota > Borrelia)
Derived from the reference map by orthology, which does not show that the pathway is active here.
Class: Metabolism > Nucleotide metabolism

Adenine ribonucleotide biosynthesis, IMP => ADP,ATP (module M00049, complete in this genome)
Step 1: IMP => N6-(1,2-Dicarboxyethyl)-AMP. GTP + IMP + L-Aspartate <=> GDP + Orthophosphate + N6-(1,2-Dicarboxyethyl)-AMP (R01135, EC 6.3.4.4). Catalysed by adenylosuccinate synthase: purA (BRE_423).
Step 2: N6-(1,2-Dicarboxyethyl)-AMP => AMP. N6-(1,2-Dicarboxyethyl)-AMP <=> Fumarate + AMP (R01083, EC 4.3.2.2). Catalysed by adenylosuccinate lyase: purB (BRE_424).
Step 3: AMP <=> ADP. ATP + AMP <=> 2 ADP (R00127, EC 2.7.4.3). Catalysed by adenylate kinase: adk (BRE_415).
Step 4: ADP <=> ATP. ATP + NDP <=> ADP + Nucleoside triphosphate (R00331, EC 2.7.4.6). Catalysed by nucleoside-diphosphate kinase: ndk (BRE_469).

Deoxyribonucleotide biosynthesis, ADP/GDP/CDP/UDP => dATP/dGTP/dCTP/dUTP (module M00053, complete in this genome)
Step 1: ADP => dADP. dADP + Thioredoxin disulfide + H2O <=> Thioredoxin + ADP (R02017, EC 1.17.4.1). Catalysed by ribonucleoside-diphosphate reductase alpha chain: nrdE (BRE_1046); ribonucleoside-diphosphate reductase beta chain: nrdF (BRE_1045).
Step 2: dADP <=> dATP. ATP + dADP <=> ADP + dATP (R01137, EC 2.7.4.6). Catalysed by nucleoside-diphosphate kinase: ndk.
Step 3: New starting compound: GDP => dGDP. dGDP + Thioredoxin disulfide + H2O <=> GDP + Thioredoxin (R02019, EC 1.17.4.1). Catalysed by ribonucleoside-diphosphate reductase alpha chain: nrdE; ribonucleoside-diphosphate reductase beta chain: nrdF.
Step 4: dGDP <=> dGTP. ATP + dGDP <=> ADP + dGTP (R01857, EC 2.7.4.6). Catalysed by nucleoside-diphosphate kinase: ndk.
Step 5: New starting compound: CDP => dCDP. dCDP + Thioredoxin disulfide + H2O <=> Thioredoxin + CDP (R02024, EC 1.17.4.1). Catalysed by ribonucleoside-diphosphate reductase alpha chain: nrdE; ribonucleoside-diphosphate reductase beta chain: nrdF.
Step 6: dCDP => dCTP. ATP + dCDP <=> ADP + dCTP (R02326, EC 2.7.4.6). Catalysed by nucleoside-diphosphate kinase: ndk.
Step 7: New starting compound: UDP => dUDP. dUDP + Thioredoxin disulfide + H2O <=> Thioredoxin + UDP (R02018, EC 1.17.4.1). Catalysed by ribonucleoside-diphosphate reductase alpha chain: nrdE; ribonucleoside-diphosphate reductase beta chain: nrdF.
Step 8: dUDP => dUTP. ATP + dUDP <=> ADP + dUTP (R02331, EC 2.7.4.6). Catalysed by nucleoside-diphosphate kinase: ndk.

Guanine ribonucleotide biosynthesis, IMP => GDP,GTP (module M00050, partly present)
Step 1: IMP => Xanthosine 5'-phosphate. IMP + NAD+ + H2O <=> Xanthosine 5'-phosphate + NADH + H+ (R01130, EC 1.1.1.205). Catalysed by IMP dehydrogenase: BRE_1109.
Step 2: Xanthosine 5'-phosphate => GMP. ATP + Xanthosine 5'-phosphate + Ammonia <=> AMP + Diphosphate + GMP (R01230, EC 6.3.5.2). Catalysed by GMP synthase (glutamine-hydrolysing): guaA (BRE_1108). Alternatively: ATP + Xanthosine 5'-phosphate + L-Glutamine + H2O <=> AMP + Diphosphate + GMP + L-Glutamate (R01231, EC 6.3.5.2). Catalysed by GMP synthase (glutamine-hydrolysing): guaA.
Step 3: GMP <=> GDP. Reaction R00332. No gene is listed for this step.
Step 4: GDP <=> GTP. ATP + GDP <=> ADP + GTP (R00330, EC 2.7.4.6). Catalysed by nucleoside-diphosphate kinase: ndk.

Further reactions
- 1-(5'-Phosphoribosyl)-5-amino-4-(N-succinocarboxamide)-imidazole <=> 1-(5'-Phosphoribosyl)-5-amino-4-imidazolecarboxamide. 1-(5'-Phosphoribosyl)-5-amino-4-(N-succinocarboxamide)-imidazole <=> Fumarate + 1-(5'-Phosphoribosyl)-5-amino-4-imidazolecarboxamide (R04559, EC 4.3.2.2). Catalysed by adenylosuccinate lyase: purB.
- Adenosine => Inosine. Adenosine + H2O <=> Inosine + Ammonia (R01560, EC 3.5.4.4). Catalysed by purine-nucleoside/S-methyl-5'-thioadenosine phosphorylase / adenosine deaminase: BRE_474.
- Inosine <=> Hypoxanthine. Inosine + Orthophosphate <=> Hypoxanthine + alpha-D-Ribose 1-phosphate (R01863, EC 2.4.2.1). Catalysed by purine-nucleoside/S-methyl-5'-thioadenosine phosphorylase / adenosine deaminase: BRE_474.
- Guanosine <=> Guanine. Guanosine + Orthophosphate <=> Guanine + alpha-D-Ribose 1-phosphate (R02147, EC 2.4.2.1). Catalysed by purine-nucleoside/S-methyl-5'-thioadenosine phosphorylase / adenosine deaminase: BRE_474.
- D-Ribose 5-phosphate => 5-Phospho-alpha-D-ribose 1-diphosphate. ATP + D-Ribose 5-phosphate <=> AMP + 5-Phospho-alpha-D-ribose 1-diphosphate (R01049, EC 2.7.6.1). Catalysed by ribose-phosphate pyrophosphokinase: prs (BRE_549).
- 1-(5'-Phosphoribosyl)-5-amino-4-imidazolecarboxamide <=> 5-Amino-4-imidazolecarboxyamide. 1-(5'-Phosphoribosyl)-5-amino-4-imidazolecarboxamide + Diphosphate <=> 5-Amino-4-imidazolecarboxyamide + 5-Phospho-alpha-D-ribose 1-diphosphate (R04378, EC 2.4.2.7). Catalysed by adenine phosphoribosyltransferase: apt (BRE_785).
- Hypoxanthine => IMP. IMP + Diphosphate <=> Hypoxanthine + 5-Phospho-alpha-D-ribose 1-diphosphate (R01132, EC 2.4.2.8). Catalysed by hypoxanthine phosphoribosyltransferase: hpt (BRE_422).
- Deoxyadenosine => dAMP. ATP + Deoxyadenosine <=> ADP + dAMP (R02089, EC 2.7.1.76). Catalysed by deoxyadenosine/deoxycytidine kinase: dck (BRE_238).
- dAMP <=> dADP. ATP + dAMP <=> ADP + dADP (R01547, EC 2.7.4.3). Catalysed by adenylate kinase: adk.
- AMP <=> Adenine. AMP + Diphosphate <=> Adenine + 5-Phospho-alpha-D-ribose 1-diphosphate (R00190, EC 2.4.2.7). Catalysed by adenine phosphoribosyltransferase: apt.
- Adenosine <=> Adenine. Adenosine + Orthophosphate <=> Adenine + alpha-D-Ribose 1-phosphate (R01561, EC 2.4.2.1). Catalysed by purine-nucleoside/S-methyl-5'-thioadenosine phosphorylase / adenosine deaminase: BRE_474.
- Xanthine => Xanthosine 5'-phosphate. Xanthosine 5'-phosphate + Diphosphate <=> Xanthine + 5-Phospho-alpha-D-ribose 1-diphosphate (R02142, EC 2.4.2.8). Catalysed by hypoxanthine phosphoribosyltransferase: hpt.
- ATP => 3',5'-Cyclic AMP. ATP <=> 3',5'-Cyclic AMP + Diphosphate (R00089, EC 4.6.1.1). Catalysed by adenylate cyclase, class 2: BRE_729.
- Guanine => GMP. GMP + Diphosphate <=> Guanine + 5-Phospho-alpha-D-ribose 1-diphosphate (R01229, EC 2.4.2.8). Catalysed by hypoxanthine phosphoribosyltransferase: hpt.
- dGTP => dGMP. dGTP + H2O <=> dGMP + Diphosphate (R01855, EC 3.6.1.-). Catalysed by XTP/dITP diphosphohydrolase: BRE_247.
- N6-Succino-2-amino-2'-deoxyadenylate => dZMP. N6-Succino-2-amino-2'-deoxyadenylate <=> dZMP + Fumarate (R12851, EC 4.3.2.2). Catalysed by adenylosuccinate lyase: purB.
- dZDP => dZTP. dZDP + ATP <=> dZTP + ADP (R12853, EC 2.7.4.6). Catalysed by nucleoside-diphosphate kinase: ndk.
- GTP => Guanosine 3'-diphosphate 5'-triphosphate. ATP + GTP <=> AMP + Guanosine 3'-diphosphate 5'-triphosphate (R00429, EC 2.7.6.5). Catalysed by GTP diphosphokinase / guanosine-3',5'-bis(diphosphate) 3'-diphosphatase: spoT (BRE_195).
- Guanosine 3',5'-bis(diphosphate) <=> GDP. Guanosine 3',5'-bis(diphosphate) + H2O <=> GDP + Diphosphate (R00336, EC 3.1.7.2). Catalysed by GTP diphosphokinase / guanosine-3',5'-bis(diphosphate) 3'-diphosphatase: spoT.
- GTP => 3',5'-Cyclic GMP. GTP <=> 3',5'-Cyclic GMP + Diphosphate (R00434, EC 4.6.1.1). Catalysed by adenylate cyclase, class 2: BRE_729.
- IDP <=> ITP. ATP + IDP <=> ADP + ITP (R00722, EC 2.7.4.6). Catalysed by nucleoside-diphosphate kinase: ndk.
- ITP => IMP. ITP + H2O <=> IMP + Diphosphate (R00720, EC 3.6.1.66). Catalysed by XTP/dITP diphosphohydrolase: BRE_247.
- alpha-D-Ribose 1-phosphate <=> D-Ribose 5-phosphate (R01057, EC 5.4.2.2). Catalysed by phosphoglucomutase: femD (BRE_9).
- XTP => Xanthosine 5'-phosphate. XTP + H2O <=> Xanthosine 5'-phosphate + Diphosphate (R02720, EC 3.6.1.66). Catalysed by XTP/dITP diphosphohydrolase: BRE_247.
- dIDP <=> dITP. ATP + dIDP <=> ADP + dITP (R03530, EC 2.7.4.6). Catalysed by nucleoside-diphosphate kinase: ndk.
- dITP => 2'-Deoxyinosine 5'-phosphate. dITP + H2O <=> 2'-Deoxyinosine 5'-phosphate + Diphosphate (R03531, EC 3.6.1.66). Catalysed by XTP/dITP diphosphohydrolase: BRE_247.
- 2',3'-Cyclic AMP => 3'-AMP. 2',3'-Cyclic AMP + H2O <=> 3'-AMP (R03537, EC 3.1.4.16). Catalysed by 2',3'-cyclic-nucleotide 2'-phosphodiesterase: BRE_511.
- 2',3'-Cyclic GMP => Guanosine 3'-phosphate. 2',3'-Cyclic GMP + H2O <=> Guanosine 3'-phosphate (R05135, EC 3.1.4.16). Catalysed by 2',3'-cyclic-nucleotide 2'-phosphodiesterase: BRE_511.

Modules complete in this genome
- Adenine ribonucleotide biosynthesis, IMP => ADP,ATP (M00049)
- Deoxyribonucleotide biosynthesis, ADP/GDP/CDP/UDP => dATP/dGTP/dCTP/dUTP (M00053)
- PRPP biosynthesis, ribose-5P => PRPP (M00005)
